EMBL GEMs Microbacterium ketosireducens DSM 12510: Transport
Organism: Microbacterium ketosireducens DSM 12510
77 reactions and 96 genes.
The model file names no subsystems; reactions are grouped by the subsystem or pathway that their identifiers have in BiGG, VMH, KEGG or MetaCyc, so a group may be only a fragment of its pathway.

- H+ [extracellular space] + 2-Phosphoglycolate [extracellular space] <=> 2-Phosphoglycolate [cytosol] + H+ [cytosol]. 2 Phosphoglycolate transport inout via proton symport, no gene assigned.
- L Arabinitol [extracellular space] <=> L Arabinitol [cytosol]. L arabinitol transport via passive diffusion, no gene assigned.
- Adenosine [extracellular space] + H+ [extracellular space] => Adenosine [cytosol] + H+ [cytosol]. Adenosine transport in via proton symport, encoded by WP_052682573.1.
- ATP [cytosol] + H2O [cytosol] + L-Arabinose [extracellular space] => ADP [cytosol] + L-Arabinose [cytosol] + H+ [cytosol] + Phosphate [cytosol]. L-arabinose transport via ABC system (EC 3.6.3.17), encoded by WP_045275571.1 and WP_045276479.1 and WP_084613605.1.
- L-Arabinose [extracellular space] + H+ [extracellular space] <=> L-Arabinose [cytosol] + H+ [cytosol]. L-arabinose transport via proton symport, encoded by WP_045275337.1.
- L-Asparagine [extracellular space] + H+ [extracellular space] <=> L-Asparagine [cytosol] + H+ [cytosol]. L asparagine reversible transport via proton symport, no gene assigned.
- ATP [cytosol] + H2O [cytosol] + Choline [extracellular space] => ADP [cytosol] + Choline [cytosol] + H+ [cytosol] + Phosphate [cytosol]. Choline transport via ABC system, encoded by WP_045277312.1 and WP_045277313.1 and WP_045277314.1 and WP_084613787.1.
- ATP [cytosol] + H2O [cytosol] + Choline sulfate [extracellular space] => ADP [cytosol] + H+ [cytosol] + Phosphate [cytosol] + Choline sulfate [cytosol]. Choline sulfate transport in via ABC system, no gene assigned.
- H+ [cytosol] + 2 Chloride [extracellular space] <=> 2 Chloride [cytosol] + H+ [extracellular space]. Chloride transport via proton antiport (2:1) (periplasm), no gene assigned.
- Cytosine [extracellular space] + H+ [extracellular space] => Cytosine [cytosol] + H+ [cytosol]. Cytosine transport in via proton symport, encoded by WP_052682573.1.
- D-Alanine [extracellular space] + H+ [extracellular space] <=> D-Alanine [cytosol] + H+ [cytosol]. D-alanine transport via proton symport, encoded by WP_045274662.1.
- Ethanolamine [extracellular space] + H+ [extracellular space] => Ethanolamine [cytosol] + H+ [cytosol]. Ethanolamine transport inout via proton symport, encoded by WP_045274854.1.
- ATP [cytosol] + H2O [cytosol] + Fe2+ [extracellular space] => ADP [cytosol] + Fe2+ [cytosol] + H+ [cytosol] + Phosphate [cytosol]. Iron (II) transport via ABC system, encoded by WP_045274369.1 or (WP_045276359.1 and WP_045276979.1).
- ATP [cytosol] + H2O [cytosol] + Fe3+ [extracellular space] => ADP [cytosol] + Fe3+ [cytosol] + H+ [cytosol] + Phosphate [cytosol]. Iron (III) transport via ABC system (EC 3.6.3.30), encoded by WP_045276359.1 and WP_045276979.1.
- Phosphoenolpyruvate [cytosol] + D-Fructose [extracellular space] => D-Fructose 1-phosphate [cytosol] + Pyruvate [cytosol]. D-fructose transport via PEP:Pyr PTS, encoded by WP_045275243.1 and WP_045276277.1.
- D-Fructose [periplasm] + H+ [periplasm] => D-Fructose [cytosol] + H+ [cytosol]. D-fructose transport in via proton symport (periplasm), encoded by WP_045276002.1.
- D-Galactose [extracellular space] + H+ [extracellular space] => D-Galactose [cytosol] + H+ [cytosol]. D galactose transport in via proton symport, encoded by WP_045276290.1.
- D-Galacturonate [extracellular space] + H+ [extracellular space] <=> D-Galacturonate [cytosol] + H+ [cytosol]. D-galacturonate transport via proton symport, reversible, encoded by WP_045276916.1.
- H+ [extracellular space] + D Gluconate [extracellular space] => H+ [cytosol] + D Gluconate [cytosol]. D gluconate transport via proton symport, encoded by WP_045275700.1.
- D-Gluconate [extracellular space] + H+ [extracellular space] <=> D-Gluconate [cytosol] + H+ [cytosol]. D-gluconate transport via proton symport, reversible, encoded by WP_045275700.1.
- D-Glucuronate [extracellular space] + H+ [extracellular space] <=> D-Glucuronate [cytosol] + H+ [cytosol]. D-glucuronate transport via proton symport, reversible, encoded by WP_045276916.1.
- ATP [cytosol] + H2O [cytosol] + L-Glutamine [extracellular space] => ADP [cytosol] + L-Glutamine [cytosol] + H+ [cytosol] + Phosphate [cytosol]. L-glutamine transport via ABC system (EC 3.6.3.21), encoded by WP_045276163.1 and WP_045276164.1 and WP_084613571.1.
- ATP [cytosol] + H2O [cytosol] + L-Glutamate [extracellular space] => ADP [cytosol] + L-Glutamate [cytosol] + H+ [cytosol] + Phosphate [cytosol]. L-glutamate transport via ABC system (EC 3.6.3.21), encoded by WP_045275847.1 and WP_084613537.1.
- ATP [cytosol] + H2O [cytosol] + Beta-1,3/1,4-glucan (Barley, n=6, Glc beta1->3,4 Glc) [extracellular space] => ADP [cytosol] + H+ [cytosol] + Phosphate [cytosol] + Beta-1,3/1,4-glucan (Barley, n=6, Glc beta1->3,4 Glc) [cytosol]. Glucan transport via ATP transporter, no gene assigned.
- ATP [cytosol] + H2O [cytosol] + Beta-1,3/1,4-glucan (Barley, n=4, Glc beta1->3,4 Glc) [extracellular space] => ADP [cytosol] + H+ [cytosol] + Phosphate [cytosol] + Beta-1,3/1,4-glucan (Barley, n=4, Glc beta1->3,4 Glc) [cytosol]. Glucan transport via ATP transporter, no gene assigned.
- ATP [cytosol] + H2O [cytosol] + Glycine betaine [extracellular space] => ADP [cytosol] + Glycine betaine [cytosol] + H+ [cytosol] + Phosphate [cytosol]. Glycine betaine transport via ABC system, encoded by (WP_045276671.1 and WP_045276672.1 and WP_084613705.1) or (WP_045277312.1 and WP_045277313.1 and WP_045277314.1 and WP_084613787.1).
- Glycine betaine [extracellular space] + H+ [extracellular space] <=> Glycine betaine [cytosol] + H+ [cytosol]. Glycine betaine transport via proton symport, reversible, encoded by WP_084613501.1.
- ATP [cytosol] + H2O [cytosol] + Glycerol 3-phosphate [extracellular space] => ADP [cytosol] + Glycerol 3-phosphate [cytosol] + H+ [cytosol] + Phosphate [cytosol]. Sn-Glycerol 3-phosphate transport via ABC system (EC 3.6.3.20), encoded by (WP_045274183.1 and WP_045276479.1 and WP_045276534.1) or (WP_045274292.1 and WP_045274293.1 and WP_045274922.1 and WP_045275178.1).
- H+ [periplasm] + Hexadecanoate (n-C16:0) [periplasm] => H+ [cytosol] + Hexadecanoate (n-C16:0) [cytosol]. Hexadecanoate transport via proton symport, encoded by WP_045275129.1.
- Indole 3 acetaldehyde [cytosol] <=> Indole 3 acetaldehyde [extracellular space]. Indoleacetaldehyde transport  extracellular, no gene assigned.
- H+ [extracellular space] + Inosine [extracellular space] => H+ [cytosol] + Inosine [cytosol]. Inosine transport in via proton symport, encoded by WP_052682573.1.
- ATP [cytosol] + H2O [cytosol] + Potassium [extracellular space] => ADP [cytosol] + H+ [cytosol] + Potassium [cytosol] + Phosphate [cytosol]. Potassium ABC transporter (EC 3.6.3.12), encoded by WP_045276697.1 and WP_045276698.1 and WP_045276699.1.
- Potassium [extracellular space] => Potassium [cytosol]. Potassium transport via uniport (facilitated diffusion), encoded by WP_052682563.1.
- ATP [cytosol] + H2O [cytosol] + Lactose [extracellular space] => ADP [cytosol] + H+ [cytosol] + Lactose [cytosol] + Phosphate [cytosol]. Lactose transport via ABC system (import), encoded by (WP_045274922.1 and WP_045275108.1 and WP_084613408.1) or (WP_045277279.1 and WP_045277425.1 and WP_052682641.1).
- ATP [cytosol] + H2O [cytosol] + Laminaribiose [extracellular space] => ADP [cytosol] + H+ [cytosol] + Phosphate [cytosol] + Laminaribiose [cytosol]. Laminoribiose transport via ABC-transporter, no gene assigned.
- L-Lysine [cytosol] + H+ [extracellular space] => H+ [cytosol] + L-Lysine [extracellular space]. L lysine transport out via proton antiport reversible, encoded by WP_045275641.1.
- ATP [cytosol] + H2O [cytosol] + Maltose [extracellular space] => ADP [cytosol] + H+ [cytosol] + Maltose [cytosol] + Phosphate [cytosol]. Maltose transport via ABC system (EC 3.6.3.19), encoded by WP_045274309.1 and WP_045274517.1 and WP_045274518.1.
- ATP [cytosol] + H2O [cytosol] + Maltoheptaose [extracellular space] => ADP [cytosol] + H+ [cytosol] + Maltoheptaose [cytosol] + Phosphate [cytosol]. MALTHPabc, no gene assigned.
- ATP [cytosol] + H2O [cytosol] + Mannotetraose [extracellular space] => ADP [cytosol] + H+ [cytosol] + Phosphate [cytosol] + Mannotetraose [cytosol]. Mannotetraose transport via ABC transporter, no gene assigned.
- ATP [cytosol] + H2O [cytosol] + L-Methionine [extracellular space] => ADP [cytosol] + H+ [cytosol] + L-Methionine [cytosol] + Phosphate [cytosol]. L-methionine transport via ABC system, encoded by WP_045275216.1 and WP_045275217.1 and WP_084613451.1.
- Magnesium [extracellular space] => Magnesium [cytosol]. Magnesium transport in/out via permease (no H+), encoded by WP_045275777.1 or WP_045276201.1.
- ATP [cytosol] + H2O [cytosol] + Mn2+ [extracellular space] => ADP [cytosol] + H+ [cytosol] + Mn2+ [cytosol] + Phosphate [cytosol]. Manganese transport via ABC system (EC 3.6.3.35), encoded by WP_045275086.1 and WP_045275088.1 and WP_045276964.1.
- Phosphoenolpyruvate [cytosol] + D-Mannitol [extracellular space] => D-Mannitol 1-phosphate [cytosol] + Pyruvate [cytosol]. Mannitol transport via PEP:Pyr PTS, encoded by WP_045275241.1 and WP_045275242.1.
- H+ [extracellular space] + Mn2+ [extracellular space] => H+ [cytosol] + Mn2+ [cytosol]. Manganese transport in via proton symport, encoded by WP_045275578.1.
- ATP [cytosol] + H2O [cytosol] + Molybdate [extracellular space] => ADP [cytosol] + H+ [cytosol] + Molybdate [cytosol] + Phosphate [cytosol]. Molybdate transport via ABC system (EC 3.6.3.29), no gene assigned.
- Sodium [cytosol] + 2 H+ [extracellular space] => 2 H+ [cytosol] + Sodium [extracellular space]. Sodium proton antiporter (H:NA is 2), encoded by WP_052682373.1.
- H+ [periplasm] + Undecaprenyl diphosphate galactose-rhamnose-mannose-abequose-acetyl [cytosol] => H+ [cytosol] + Undecaprenyl diphosphate galactose-rhamnose-mannose-abequose-acetyl [periplasm]. O-antigen unit (O5) translocase, no gene assigned.
- Undecaprenyl diphosphate galactose-rhamnose-mannose-abequose-acetyl [periplasm] => Undecaprenyl diphosphate galactose-rhamnose-mannose-abequose-acetyl [extracellular space]. O-antigen unit (O5) translocase, no gene assigned.
- Phthiocerol dimycocerosate A (Mtb) [cytosol] => Phthiocerol dimycocerosate A (Mtb) [extracellular space]. Pdima translocase, no gene assigned.
- ATP [cytosol] + H2O [cytosol] + Phosphate [extracellular space] => ADP [cytosol] + H+ [cytosol] + 2 Phosphate [cytosol]. Phosphate transport via ABC system (EC 3.6.3.27), encoded by WP_045275202.1.
- ATP [cytosol] + H2O [cytosol] + L-Proline [extracellular space] => ADP [cytosol] + H+ [cytosol] + Phosphate [cytosol] + L-Proline [cytosol]. L-proline transport via ABC system, encoded by (WP_045276671.1 and WP_045276672.1 and WP_084613705.1) or (WP_045277312.1 and WP_045277313.1 and WP_045277314.1 and WP_084613787.1).
- ATP [cytosol] + H2O [cytosol] + Putrescine [extracellular space] => ADP [cytosol] + H+ [cytosol] + Phosphate [cytosol] + Putrescine [cytosol]. Putrescine transport via ABC system (EC 3.6.3.31), encoded by (WP_045275564.1 and WP_045275599.1 and WP_045275600.1 and WP_084613504.1) or (WP_045275904.1 and WP_045275905.1 and WP_045275906.1 and WP_084613549.1).
- H+ [extracellular space] + Raffinose [extracellular space] => H+ [cytosol] + Raffinose [cytosol]. Raffinose transport in via proton symport, no gene assigned.
- ATP [cytosol] + H2O [cytosol] + D-Ribose [extracellular space] => ADP [cytosol] + H+ [cytosol] + Phosphate [cytosol] + D-Ribose [cytosol]. D-ribose transport via ABC system (EC 3.6.3.17), encoded by WP_045276399.1 and WP_045276400.1 and WP_045276401.1 and WP_045276512.1.
- ATP [cytosol] + H2O [cytosol] + L-Serine [periplasm] => ADP [cytosol] + H+ [cytosol] + Phosphate [cytosol] + L-Serine [cytosol]. L-serine transport via ABC system (periplasm), encoded by WP_045275433.1 and WP_045275434.1 and WP_045275435.1 and WP_045275436.1 and WP_084613489.1.
- H+ [extracellular space] + Shikimate [extracellular space] <=> H+ [cytosol] + Shikimate [cytosol]. SKMt2, encoded by WP_045275812.1.
- H+ [extracellular space] + Sulfate [extracellular space] => H+ [cytosol] + Sulfate [cytosol]. Sulfate transport in via proton symport, encoded by WP_045277322.1.
- ATP [cytosol] + H2O [cytosol] + Spermidine [extracellular space] => ADP [cytosol] + H+ [cytosol] + Phosphate [cytosol] + Spermidine [cytosol]. Spermidine transport via ABC system (EC 3.6.3.31), encoded by (WP_045275564.1 and WP_045275599.1 and WP_045275600.1 and WP_084613504.1) or (WP_045275904.1 and WP_045275905.1 and WP_045275906.1 and WP_084613549.1).
- ATP [cytosol] + H2O [cytosol] + Taurine [extracellular space] => ADP [cytosol] + H+ [cytosol] + Phosphate [cytosol] + Taurine [cytosol]. Taurine transport via ABC system (EC 3.6.3.36), no gene assigned.
- H+ [extracellular space] + L-Threonine [extracellular space] <=> H+ [cytosol] + L-Threonine [cytosol]. L threonine reversible transport via proton symport, encoded by WP_045277368.1.
- H+ [extracellular space] + Uracil [extracellular space] => H+ [cytosol] + Uracil [cytosol]. Uracil transport in via proton symport, encoded by WP_045274550.1 or WP_045274577.1.
- H+ [extracellular space] + Urate [extracellular space] <=> H+ [cytosol] + Urate [cytosol]. Urate permease, encoded by WP_084613685.1.
- H+ [extracellular space] + Xanthine [extracellular space] => H+ [cytosol] + Xanthine [cytosol]. Xanthine transport in via proton symport, encoded by WP_084613685.1.
- ATP [cytosol] + H2O [cytosol] + Xylotriose [extracellular space] => ADP [cytosol] + H+ [cytosol] + Phosphate [cytosol] + Xylotriose [cytosol]. Xylotriose ABC transport, no gene assigned.
- ATP [cytosol] + H2O [cytosol] + D-Xylose [extracellular space] => ADP [cytosol] + H+ [cytosol] + Phosphate [cytosol] + D-Xylose [cytosol]. D-xylose transport via ABC system, encoded by WP_045274168.1 and WP_045276021.1 and WP_084613555.1.
- ATP [cytosol] + H2O [cytosol] + Xylan (4 backbone units, 1 glcur side chain) [extracellular space] => ADP [cytosol] + H+ [cytosol] + Phosphate [cytosol] + Xylan (4 backbone units, 1 glcur side chain) [cytosol]. Oligo-xylan ABC transport, no gene assigned.
- ATP [cytosol] + H2O [cytosol] + Xylobiose [extracellular space] => ADP [cytosol] + H+ [cytosol] + Phosphate [cytosol] + Xylobiose [cytosol]. Xylobiose ABC transport, no gene assigned.
- ATP [cytosol] + Calcium [cytosol] + H2O [cytosol] => ADP [cytosol] + H+ [cytosol] + Phosphate [cytosol] + Calcium [extracellular space]. Calcium efflux  via ABC system (EC 3.6.3, 3.6.3.8), encoded by WP_045275992.1.
- Calcium [extracellular space] + Citrate [extracellular space] + H+ [extracellular space] => Calcium [cytosol] + Citrate [cytosol] + H+ [cytosol]. Citrate transport in via Ca complex, encoded by WP_084613366.1.
- ATP [cytosol] + H2O [cytosol] + Co2+ [extracellular space] => ADP [cytosol] + Co2+ [cytosol] + H+ [cytosol] + Phosphate [cytosol]. Cobalt transport via ABC system, encoded by WP_045275635.1 and WP_084613387.1.
- Co2+ [cytosol] <=> Co2+ [extracellular space]. Cobalt (Co+2) transport via diffusion (extracellular to cytoplasm), encoded by WP_045276201.1.
- ATP [cytosol] + H2O [cytosol] + Cu2+ [extracellular space] => ADP [cytosol] + Cu2+ [cytosol] + H+ [cytosol] + Phosphate [cytosol]. Copper transport via ABC system (EC 3.6.3.4), encoded by WP_084613484.1.
- ATP [cytosol] + Cu2+ [cytosol] + H2O [cytosol] => ADP [cytosol] + H+ [cytosol] + Phosphate [cytosol] + Cu2+ [extracellular space]. Copper export via ATPase (EC 3.6.3.4), encoded by WP_045277240.1 or WP_084613484.1.
- H+ [extracellular space] + Nitrite [extracellular space] <=> H+ [cytosol] + Nitrite [cytosol]. Nitrite transport in via proton symport, reversible, no gene assigned.
- Nitrite [cytosol] + Nitrate [extracellular space] => Nitrate [cytosol] + Nitrite [extracellular space]. Nitrate transport in via nitrite antiport, encoded by WP_045276945.1.
- Zinc [cytosol] + H+ [extracellular space] + Potassium [extracellular space] => H+ [cytosol] + Potassium [cytosol] + Zinc [extracellular space]. Zinc transport out via antiport, encoded by WP_045274435.1.
- ATP [cytosol] + H2O [cytosol] + Zinc [extracellular space] => ADP [cytosol] + H+ [cytosol] + Phosphate [cytosol] + Zinc [cytosol]. Zinc transport via ABC system (EC 3.6.3.5), encoded by WP_045275086.1 and WP_045275088.1 and WP_045276964.1.

Genes: WP_052682573.1, WP_045275571.1, WP_045276479.1, WP_084613605.1, WP_045275337.1, WP_045275992.1, WP_045277312.1, WP_045277313.1, WP_045277314.1, WP_084613787.1, WP_084613366.1, WP_045275635.1, WP_084613387.1, WP_045276201.1, WP_084613484.1, WP_045277240.1, WP_045274662.1, WP_045274854.1, WP_045274369.1, WP_045276359.1, WP_045276979.1, WP_045275243.1, WP_045276277.1, WP_045276002.1, WP_045276290.1, WP_045276916.1, WP_045275700.1, WP_045276163.1, WP_045276164.1, WP_084613571.1, WP_045275847.1, WP_084613537.1, WP_045276671.1, WP_045276672.1, WP_084613705.1, WP_084613501.1, WP_045274183.1, WP_045276534.1, WP_045274292.1, WP_045274293.1, WP_045274922.1, WP_045275178.1, WP_045275129.1, WP_045276697.1, WP_045276698.1, WP_045276699.1, WP_052682563.1, WP_045275108.1, WP_084613408.1, WP_045277279.1, WP_045277425.1, WP_052682641.1, WP_045275641.1, WP_045274309.1, WP_045274517.1, WP_045274518.1, WP_045275216.1, WP_045275217.1, WP_084613451.1, WP_045275777.1, WP_045275086.1, WP_045275088.1, WP_045276964.1, WP_045275241.1, WP_045275242.1, WP_045275578.1, WP_052682373.1, WP_045276945.1, WP_045275202.1, WP_045275564.1, WP_045275599.1, WP_045275600.1, WP_084613504.1, WP_045275904.1, WP_045275905.1, WP_045275906.1, WP_084613549.1, WP_045276399.1, WP_045276400.1, WP_045276401.1, WP_045276512.1, WP_045275433.1, WP_045275434.1, WP_045275435.1, WP_045275436.1, WP_084613489.1, WP_045275812.1, WP_045277322.1, WP_045277368.1, WP_045274550.1, WP_045274577.1, WP_084613685.1, WP_045274168.1, WP_045276021.1, WP_084613555.1, WP_045274435.1